Pathway: Valine, leucine and isoleucine degradation - Heyndrickxia vini
KEGG pathway bvj00280
Organism: Heyndrickxia vini (Prokaryotes > Bacteria > Bacilli > Heyndrickxia)
The steps and any description are KEGG's general ones. This genome's genes are matched to them by orthology.
Only part of this genome's gene assignments is listed here.
Class: Metabolism > Amino acid metabolism

Leucine degradation, leucine => acetoacetate + acetyl-CoA (module M00036, partly present)
(1) L-Leucine <=> 4-Methyl-2-oxopentanoate. L-Leucine + 2-Oxoglutarate <=> 4-Methyl-2-oxopentanoate + L-Glutamate (R01090, EC 2.6.1.42). Catalysed by branched-chain amino acid aminotransferase: ilvE (I5776_16290), I5776_17255.
(2) 4-Methyl-2-oxopentanoate + Enzyme N6-(lipoyl)lysine => [Dihydrolipoyllysine-residue (2-methylpropanoyl)transferase] S-(3-methylbutanoyl)dihydrolipoyllysine. 4-Methyl-2-oxopentanoate + Thiamin diphosphate <=> 3-Methyl-1-hydroxybutyl-ThPP + CO2 (R07601, EC 1.2.4.4). Catalysed by 2-oxoisovalerate dehydrogenase E1 component subunit alpha: I5776_08510, pdhA (I5776_15070); 2-oxoisovalerate dehydrogenase E1 component subunit beta: I5776_08515, I5776_15065. Then: 3-Methyl-1-hydroxybutyl-ThPP + Enzyme N6-(lipoyl)lysine <=> [Dihydrolipoyllysine-residue (2-methylpropanoyl)transferase] S-(3-methylbutanoyl)dihydrolipoyllysine + Thiamin diphosphate (R07602, EC 1.2.4.4). Catalysed by 2-oxoisovalerate dehydrogenase E1 component subunit alpha: I5776_08510, pdhA; 2-oxoisovalerate dehydrogenase E1 component subunit beta: I5776_08515, I5776_15065.
(3) [Dihydrolipoyllysine-residue (2-methylpropanoyl)transferase] S-(3-methylbutanoyl)dihydrolipoyllysine => 3-Methylbutanoyl-CoA + Enzyme N6-(dihydrolipoyl)lysine. 3-Methylbutanoyl-CoA + Enzyme N6-(dihydrolipoyl)lysine <=> CoA + [Dihydrolipoyllysine-residue (2-methylpropanoyl)transferase] S-(3-methylbutanoyl)dihydrolipoyllysine (R04097, EC 2.3.1.168). Catalysed by 2-oxoisovalerate dehydrogenase E2 component (dihydrolipoyl transacylase): I5776_08520, I5776_15060.
(4) Enzyme N6-(dihydrolipoyl)lysine => Enzyme N6-(lipoyl)lysine. Enzyme N6-(dihydrolipoyl)lysine + NAD+ <=> Enzyme N6-(lipoyl)lysine + NADH + H+ (R07618, EC 1.8.1.4). Catalysed by dihydrolipoyl dehydrogenase: lpdA (I5776_08505), lpdA (I5776_13495), lpdA (I5776_15055).
(5) From the product of step 3: 3-Methylbutanoyl-CoA => 3-Methylcrotonyl-CoA. 3-Methylbutanoyl-CoA + FAD <=> 3-Methylcrotonyl-CoA + FADH2 (R04095, EC 1.3.8.7). Catalysed by acyl-CoA dehydrogenase: I5776_02025.
(6) 3-Methylcrotonyl-CoA => 3-Methylglutaconyl-CoA. Reaction R04138.
(7) 3-Methylglutaconyl-CoA <=> (S)-3-Hydroxy-3-methylglutaryl-CoA. Reaction R02085.
(8) (S)-3-Hydroxy-3-methylglutaryl-CoA => Acetoacetate. (S)-3-Hydroxy-3-methylglutaryl-CoA <=> Acetyl-CoA + Acetoacetate (R01360, EC 4.1.3.4). Catalysed by hydroxymethylglutaryl-CoA lyase: I5776_08660.

Propanoyl-CoA metabolism, propanoyl-CoA => succinyl-CoA (module M00741, partly present)
(1) Propanoyl-CoA => (S)-Methylmalonyl-CoA. ATP + Propanoyl-CoA + HCO3- <=> ADP + Orthophosphate + (S)-Methylmalonyl-CoA (R01859, EC 6.4.1.3). Catalysed by propionyl-CoA carboxylase beta subunit: I5776_08575.
(2) (S)-Methylmalonyl-CoA <=> (R)-Methylmalonyl-CoA. (R)-Methylmalonyl-CoA <=> (S)-Methylmalonyl-CoA (R02765, EC 5.1.99.1). Catalysed by methylmalonyl-CoA/ethylmalonyl-CoA epimerase: mce (I5776_08570).
(3) (R)-Methylmalonyl-CoA <=> Succinyl-CoA (R00833, EC 5.4.99.2). Catalysed by methylmalonyl-CoA mutase: I5776_08535, scpA (I5776_08540).

Further reactions
  L-Leucine <=> 4-Methyl-2-oxopentanoate. L-Leucine + H2O + NAD+ <=> 4-Methyl-2-oxopentanoate + Ammonia + NADH + H+ (R01088, EC 1.4.1.9). Catalysed by leucine dehydrogenase: I5776_08495.
  3-Methyl-2-oxobutanoic acid + Thiamin diphosphate => 2-Methyl-1-hydroxypropyl-ThPP. 3-Methyl-2-oxobutanoic acid + Thiamin diphosphate <=> 2-Methyl-1-hydroxypropyl-ThPP + CO2 (R07599, EC 1.2.4.4). Catalysed by 2-oxoisovalerate dehydrogenase E1 component subunit alpha: I5776_08510, pdhA; 2-oxoisovalerate dehydrogenase E1 component subunit beta: I5776_08515, I5776_15065.
  2-Methyl-1-hydroxypropyl-ThPP + Enzyme N6-(lipoyl)lysine <=> [Dihydrolipoyllysine-residue (2-methylpropanoyl)transferase] S-(2-methylpropanoyl)dihydrolipoyllysine + Thiamin diphosphate (R07600, EC 1.2.4.4). Catalysed by 2-oxoisovalerate dehydrogenase E1 component subunit alpha: I5776_08510, pdhA; 2-oxoisovalerate dehydrogenase E1 component subunit beta: I5776_08515, I5776_15065.
  (S)-3-Methyl-2-oxopentanoic acid + Thiamin diphosphate => 2-Methyl-1-hydroxybutyl-ThPP. (S)-3-Methyl-2-oxopentanoic acid + Thiamin diphosphate <=> 2-Methyl-1-hydroxybutyl-ThPP + CO2 (R07603, EC 1.2.4.4). Catalysed by 2-oxoisovalerate dehydrogenase E1 component subunit alpha: I5776_08510, pdhA; 2-oxoisovalerate dehydrogenase E1 component subunit beta: I5776_08515, I5776_15065.
  Enzyme N6-(lipoyl)lysine + 2-Methyl-1-hydroxybutyl-ThPP => [Dihydrolipoyllysine-residue (2-methylpropanoyl)transferase] S-(2-methylbutanoyl)dihydrolipoyllysine + Thiamin diphosphate. 2-Methyl-1-hydroxybutyl-ThPP + Enzyme N6-(lipoyl)lysine <=> [Dihydrolipoyllysine-residue (2-methylpropanoyl)transferase] S-(2-methylbutanoyl)dihydrolipoyllysine + Thiamin diphosphate (R07604, EC 1.2.4.4). Catalysed by 2-oxoisovalerate dehydrogenase E1 component subunit alpha: I5776_08510, pdhA; 2-oxoisovalerate dehydrogenase E1 component subunit beta: I5776_08515, I5776_15065.
  [Dihydrolipoyllysine-residue (2-methylpropanoyl)transferase] S-(2-methylbutanoyl)dihydrolipoyllysine => (S)-2-Methylbutanoyl-CoA + Enzyme N6-(dihydrolipoyl)lysine. (S)-2-Methylbutanoyl-CoA + Enzyme N6-(dihydrolipoyl)lysine <=> CoA + [Dihydrolipoyllysine-residue (2-methylpropanoyl)transferase] S-(2-methylbutanoyl)dihydrolipoyllysine (R03174, EC 2.3.1.168). Catalysed by 2-oxoisovalerate dehydrogenase E2 component (dihydrolipoyl transacylase): I5776_08520, I5776_15060.
  (S)-2-Methylbutanoyl-CoA => 2-Methylbut-2-enoyl-CoA. (S)-2-Methylbutanoyl-CoA + Acceptor <=> 2-Methylbut-2-enoyl-CoA + Reduced acceptor (R03172, EC 1.3.8.1, 1.3.8.7). Catalysed by butyryl-CoA dehydrogenase: I5776_20110; acyl-CoA dehydrogenase: I5776_02025.
  2-Methylbut-2-enoyl-CoA => (2S,3S)-3-Hydroxy-2-methylbutanoyl-CoA. (2S,3S)-3-Hydroxy-2-methylbutanoyl-CoA <=> 2-Methylbut-2-enoyl-CoA + H2O (R04204, EC 4.2.1.17). Catalysed by enoyl-CoA hydratase: I5776_15120.
  2-Methylacetoacetyl-CoA => Propanoyl-CoA + Acetyl-CoA. Propanoyl-CoA + Acetyl-CoA <=> CoA + 2-Methylacetoacetyl-CoA (R00927, EC 2.3.1.16). Catalysed by acetyl-CoA acyltransferase: I5776_02030, I5776_05990.
  Acetyl-CoA <=> Acetoacetyl-CoA. 2 Acetyl-CoA <=> CoA + Acetoacetyl-CoA (R00238, EC 2.3.1.16, 2.3.1.9). Catalysed by acetyl-CoA C-acetyltransferase: I5776_04100, I5776_08675, I5776_20125; acetyl-CoA acyltransferase: I5776_02030, I5776_05990.
  [Dihydrolipoyllysine-residue (2-methylpropanoyl)transferase] S-(2-methylpropanoyl)dihydrolipoyllysine => 2-Methylpropanoyl-CoA + Enzyme N6-(dihydrolipoyl)lysine. 2-Methylpropanoyl-CoA + Enzyme N6-(dihydrolipoyl)lysine <=> CoA + [Dihydrolipoyllysine-residue (2-methylpropanoyl)transferase] S-(2-methylpropanoyl)dihydrolipoyllysine (R02662, EC 2.3.1.168). Catalysed by 2-oxoisovalerate dehydrogenase E2 component (dihydrolipoyl transacylase): I5776_08520, I5776_15060.
  2-Methylpropanoyl-CoA => 2-Methylprop-2-enoyl-CoA. 2-Methylpropanoyl-CoA + Acceptor <=> 2-Methylprop-2-enoyl-CoA + Reduced acceptor (R02661, EC 1.3.8.1, 1.3.8.7). Catalysed by butyryl-CoA dehydrogenase: I5776_20110; acyl-CoA dehydrogenase: I5776_02025.
  2-Methylprop-2-enoyl-CoA => (S)-3-Hydroxyisobutyryl-CoA. 2-Methylprop-2-enoyl-CoA + H2O <=> (S)-3-Hydroxyisobutyryl-CoA (R04224, EC 4.2.1.17). Catalysed by enoyl-CoA hydratase: I5776_15120.
  (S)-Methylmalonate semialdehyde => Methylmalonate. (S)-Methylmalonate semialdehyde + NAD+ + H2O <=> Methylmalonate + NADH + H+ (R03869, EC 1.2.1.3). Catalysed by aldehyde dehydrogenase (NAD+): I5776_09835, I5776_14835.
  3-Methylcrotonyl-CoA <=> 3-Hydroxyisovaleryl-CoA. 3-Hydroxyisovaleryl-CoA <=> 3-Methylcrotonyl-CoA + H2O (R04137, EC 4.2.1.17). Catalysed by enoyl-CoA hydratase: I5776_15120.
  Acetoacetate <=> Acetoacetyl-CoA. Succinyl-CoA + Acetoacetate <=> Succinate + Acetoacetyl-CoA (R00410, EC 2.8.3.5). Catalysed by 3-oxoacid CoA-transferase subunit A: I5776_08680; 3-oxoacid CoA-transferase subunit B: I5776_08685.
  L-Valine <=> 3-Methyl-2-oxobutanoic acid. L-Valine + 2-Oxoglutarate <=> 3-Methyl-2-oxobutanoic acid + L-Glutamate (R01214, EC 2.6.1.42). Catalysed by branched-chain amino acid aminotransferase: ilvE, I5776_17255.
  L-Valine <=> 3-Methyl-2-oxobutanoic acid. L-Valine + H2O + NAD+ <=> 3-Methyl-2-oxobutanoic acid + Ammonia + NADH + H+ (R01434, EC 1.4.1.9). Catalysed by leucine dehydrogenase: I5776_08495.
  L-Isoleucine <=> (S)-3-Methyl-2-oxopentanoic acid. L-Isoleucine + 2-Oxoglutarate <=> (S)-3-Methyl-2-oxopentanoic acid + L-Glutamate (R02199, EC 2.6.1.42). Catalysed by branched-chain amino acid aminotransferase: ilvE, I5776_17255.
